Bacteriochlorophyll biosynthesis (light-independent) in Roseovarius azorensis

Class: Porphyrin-containing compound metabolism. Proteins placed by automatic annotation (unreviewed entries).

Member: ferredoxin:protochlorophyllide reductase (ATP-dependent) (EC 1.3.7.7). Genes: bchB (SAMN05443999_108105, A0A1H7TA48), bchN (SAMN05443999_108104, A0A1H7TAJ4), bchL (SAMN05443999_108107, A0A1H7TAU5)
  chlorophyllide a + oxidized 2[4Fe-4S]-[ferredoxin] + 2 ADP + 2 phosphate = protochlorophyllide a + reduced 2[4Fe-4S]-[ferredoxin] + 2 ATP + 2 H2O [RHEA:28202]
Member: magnesium-protoporphyrin IX monomethyl ester (oxidative) cyclase (EC 1.14.13.81). Genes: acsF (SAMN05443999_108114, A0A1H7TBP4)
  Mg-protoporphyrin IX 13-monomethyl ester + 3 NADPH + 3 O2 + 2 H(+) = 3,8-divinyl protochlorophyllide a + 3 NADP(+) + 5 H2O [RHEA:33235]
